Transferases: transferring sulfur-containing groups (EC 2.8) in the metabolic network seed_Seed269797_3 of Methanosarcina barkeri MS

- 2-(Methylthio)ethanesulfonate:N-(7-thioheptanoyl)-3-O-phosphothreonine S-(2-sulfoethyl)thiotransferase (rxn03127): coenzyme M-coenzyme B heterodisulfide + methane <=> methyl-coenzyme M + coenzyme B [cytoplasm]. Genes: peg.458 or (peg.413 and peg.414). EC 2.8.4.1
